Methylglyoxal degradation in Fluoribacter dumoffii

Class: Secondary metabolite metabolism. Proteins placed by automatic annotation (unreviewed entries).

Sub-pathway: (R)-lactate from methylglyoxal
Step 2 of 2: hydroxyacylglutathione hydrolase (EC 3.1.2.6). Genes: gloB (NCTC11370_01189, A0A377G9S0)
  an S-(2-hydroxyacyl)glutathione + H2O = a 2-hydroxy carboxylate + glutathione + H(+) [RHEA:21864]
